Organism: Sequoiadendron giganteum
Source: MapMan bin assignment (PLAZA 5.0)

Genes assigned to this bin (1):
- SEGI_14364

MapMan bin: Protein homeostasis > ubiquitin-proteasome system > ubiquitin-fold protein conjugation > ubiquitin conjugation (ubiquitylation) > ubiquitin-ligase E3 activities > RING-domain E3 ligase activities > E3 ubiquitin ligase (BRG)
Identifier: 19.2.2.1.4.3.11
Parent bin: Protein homeostasis > ubiquitin-proteasome system > ubiquitin-fold protein conjugation > ubiquitin conjugation (ubiquitylation) > ubiquitin-ligase E3 activities > RING-domain E3 ligase activities
